# Galactose metabolism - Microbacterium fluminis CJ88
KEGG pathway mflm00052
Organism: Microbacterium fluminis CJ88
Genes are placed on KEGG's reference pathway by orthology. The organism may not use every step.
Only part of this genome's gene assignments is listed here.
Class: Metabolism > Carbohydrate metabolism

## Reactions
* UDP-alpha-D-galactose <=> UDP-glucose. UDP-glucose <=> UDP-alpha-D-galactose (R00291, EC 5.1.3.2). Catalysed by UDP-glucose 4-epimerase: galE (ACSJDX_04115).
* D-Glucose 1-phosphate <=> alpha-D-Glucose 6-phosphate (R00959, EC 5.4.2.2). Catalysed by phosphoglucomutase: pgm (ACSJDX_04100).

## Modules complete in this genome
* UDP-Galf biosynthesis, UDP-Glc => UDP-Galf (M01004)
